Acetyl-CoA biosynthesis in Cohnella zeiphila

Class: Metabolic intermediate biosynthesis. Proteins placed by automatic annotation (unreviewed entries).

Sub-pathway: acetyl-CoA from acetate
Step 1 of 2: acetate kinase (EC 2.7.2.1). Genes: ackA (H7C18_31660, A0A7X0SST6)
  acetate + ATP = acetyl phosphate + ADP [RHEA:11352]
